A KEGG organism pathway
Organism: Sporosarcina trichiuri (Prokaryotes > Bacteria > Bacilli > Sporosarcina)
Projected from a reference pathway through KEGG orthologs, so not all of it need apply to this organism.
Only part of this genome's gene assignments is listed here.

## Reactions
Deamino-NAD+ => NAD+. ATP + Deamino-NAD+ + Ammonia <=> AMP + Diphosphate + NAD+ (R00189, EC 6.3.1.5). Catalysed by NAD+ synthase: nadE (QWT68_15300).
Nicotinate D-ribonucleoside <=> Nicotinate. Nicotinate D-ribonucleoside + Orthophosphate <=> Nicotinate + alpha-D-Ribose 1-phosphate + H+ (R02295, EC 2.4.2.1). Catalysed by purine-nucleoside phosphorylase: deoD (QWT68_04435).
Nicotinamide-beta-riboside <=> Nicotinamide. Nicotinamide-beta-riboside + Orthophosphate <=> Nicotinamide + alpha-D-Ribose 1-phosphate (R02294, EC 2.4.2.1). Catalysed by purine-nucleoside phosphorylase: deoD.

This pathway is Nicotinate and nicotinamide metabolism - Sporosarcina trichiuri.
KEGG pathway strb00760
Class: Metabolism > Metabolism of cofactors and vitamins
